D-alanine biosynthesis in Kribbella flavida DSM 17836

Class: Amino-acid biosynthesis. Proteins placed by automatic annotation (unreviewed entries).

Sub-pathway: D-alanine from L-alanine
Step 1 of 1: alanine racemase (EC 5.1.1.1). Genes: Kfla_6041 (D2PSZ2)
  L-alanine = D-alanine [RHEA:20249]
